MapMan bin: Cell cycle organisation > mitosis and meiosis > meiotic recombination > meiotic double strand break initiation > accessory protein (DFO)
Species: Hordeum vulgare
Database: MapMan bin assignment (PLAZA 5.0)
Identifier: 13.3.5.2.5
Parent bin: Cell cycle organisation > mitosis and meiosis > meiotic recombination > meiotic double strand break initiation

Genes assigned to this bin (1):
- Horvu_MOREX_5H01G261300
